Inositol phosphate metabolism - Halophilic archaeon
KEGG pathway hah00562
Organism: Halophilic archaeon (Prokaryotes > Archaea > Methanobacteriota > unclassified Halobacteriales)
The steps and any description are KEGG's general ones. This genome's genes are matched to them by orthology.
Class: Metabolism > Carbohydrate metabolism

## Reactions
  1D-myo-Inositol 3-phosphate => myo-Inositol. 1D-myo-Inositol 3-phosphate + H2O <=> myo-Inositol + Orthophosphate (R01187, EC 3.1.3.25). Catalysed by myo-inositol-1(or 4)-monophosphatase: Halar_1452, Halar_1857.
  Inositol 1-phosphate => myo-Inositol. Inositol 1-phosphate + H2O <=> myo-Inositol + Orthophosphate (R01185, EC 3.1.3.25). Catalysed by myo-inositol-1(or 4)-monophosphatase: Halar_1452, Halar_1857.
  Glycerone phosphate => D-Glyceraldehyde 3-phosphate. D-Glyceraldehyde 3-phosphate <=> Glycerone phosphate (R01015, EC 5.3.1.1). Catalysed by triosephosphate isomerase (TIM): Halar_3533.
  myo-Inositol 4-phosphate => myo-Inositol. myo-Inositol 4-phosphate + H2O <=> myo-Inositol + Orthophosphate (R01186, EC 3.1.3.25). Catalysed by myo-inositol-1(or 4)-monophosphatase: Halar_1452, Halar_1857.
